# Polyketide sugar unit biosynthesis - Trichlorobacter ammonificans
KEGG pathway tamm00523
Organism: Trichlorobacter ammonificans (Prokaryotes > Bacteria > Thermodesulfobacteriota > Trichlorobacter)
Projected from a reference pathway through KEGG orthologs, so not all of it need apply to this organism.
Class: Metabolism > Metabolism of terpenoids and polyketides

[dTDP-L-Rha biosynthesis, Glc-1P => dTDP-L-Rha (module M00793, complete in this genome)]
1) D-Glucose 1-phosphate => dTDP-glucose. dTTP + D-Glucose 1-phosphate <=> Diphosphate + dTDP-glucose (R02328, EC 2.7.7.24). Catalysed by glucose-1-phosphate thymidylyltransferase: rfbA (GEAMG1_0874).
2) dTDP-glucose => dTDP-4-oxo-6-deoxy-D-glucose. dTDP-glucose <=> dTDP-4-oxo-6-deoxy-D-glucose + H2O (R06513, EC 4.2.1.46). Catalysed by dTDP-glucose 4,6-dehydratase: rffG (GEAMG1_0979).
3) dTDP-4-oxo-6-deoxy-D-glucose <=> dTDP-4-dehydro-beta-L-rhamnose (R06514, EC 5.1.3.13). Catalysed by dTDP-4-dehydrorhamnose 3,5-epimerase: rfbC (GEAMG1_1962).
4) dTDP-4-dehydro-beta-L-rhamnose => dTDP-L-rhamnose. dTDP-L-rhamnose + NADP+ <=> dTDP-4-dehydro-beta-L-rhamnose + NADPH + H+ (R02777, EC 1.1.1.133). Catalysed by dTDP-4-dehydrorhamnose reductase: spsK (GEAMG1_0980).

[Modules complete in this genome]
* dTDP-L-Rha biosynthesis, Glc-1P => dTDP-L-Rha (M00793)
